Organism: Pilibacter termitis. Proteins placed by automatic annotation (unreviewed entries).

Sub-pathway: UMP from uracil
Step 1 of 1: uracil phosphoribosyltransferase (EC 2.4.2.9). Genes: upp (SAMN02745116_00514, A0A1T4L388)
  UMP + diphosphate = 5-phospho-alpha-D-ribose 1-diphosphate + uracil [RHEA:13017]

Sub-pathway: UMP from uridine
Step 1 of 1: uridine/cytidine kinase (EC 2.7.1.48). Genes: udk (SAMN02745116_02059, A0A1T4Q5L6)
  uridine + ATP = UMP + ADP + H(+) [RHEA:16825]
  cytidine + ATP = CMP + ADP + H(+) [RHEA:24674]

Pathway: UMP biosynthesis via salvage pathway (pyrimidine metabolism) in Pilibacter termitis.
